A KEGG organism pathway
Organism: Flagellimonas sp. CMM7 (Prokaryotes > Bacteria > Bacteroidota > Flagellimonas)
Projected from a reference pathway through KEGG orthologs, so not all of it need apply to this organism.

Genes:
* LV704_16725: SDR family oxidoreductase [K04708; EC 1.1.1.102]
* LV704_13575: glycosyl hydrolase family 30 [K01201; EC 3.2.1.45]
* hutH (LV704_05885): histidine ammonia-lyase [K01745; EC 4.3.1.3]

The pathway described above: Cornified envelope formation - Flagellimonas sp. CMM7
KEGG pathway flb04382
Class: Organismal Systems > Development and regeneration
